Pathway: Chloroalkane and chloroalkene degradation - Caulobacter henricii
KEGG pathway chq00625
Organism: Caulobacter henricii (Prokaryotes > Bacteria > Alphaproteobacteria > Caulobacter)
The steps and any description are KEGG's general ones. This genome's genes are matched to them by orthology.
Class: Metabolism > Xenobiotics biodegradation and metabolism

Reactions
  1,2-Dichloroethane => 2-Chloroethanol. 1,2-Dichloroethane + H2O <=> 2-Chloroethanol + Hydrochloric acid (R05284, EC 3.8.1.5). Catalysed by haloalkane dehalogenase: AQ619_05960.
  Chloroacetaldehyde => Chloroacetic acid. Chloroacetaldehyde + NAD+ + H2O <=> Chloroacetic acid + NADH + H+ (R05286, EC 1.2.1.3). Catalysed by aldehyde dehydrogenase (NAD+): AQ619_01955.
  Chloroacetic acid => Glycolate. Chloroacetic acid + H2O <=> Glycolate + Hydrochloric acid (R05287, EC 3.8.1.2). Catalysed by 2-haloacid dehalogenase: AQ619_02015.
  trans-1,3-Dichloropropene => trans-3-Chloro-2-propene-1-ol. trans-1,3-Dichloropropene + H2O <=> trans-3-Chloro-2-propene-1-ol + Hydrochloric acid (R05367, EC 3.8.1.5). Catalysed by haloalkane dehalogenase: AQ619_05960.
  trans-3-Chloro-2-propene-1-ol => trans-3-Chloroallyl aldehyde. trans-3-Chloro-2-propene-1-ol + NAD+ <=> trans-3-Chloroallyl aldehyde + NADH + H+ (R05233, EC 1.1.1.1). Catalysed by S-(hydroxymethyl)glutathione dehydrogenase / alcohol dehydrogenase: AQ619_05240, AQ619_13630.
  trans-3-Chloroallyl aldehyde => trans-3-Chloroacrylic acid. trans-3-Chloroallyl aldehyde + H2O <=> trans-3-Chloroacrylic acid + 2 H+ (R05237, EC 1.2.1.3). Catalysed by aldehyde dehydrogenase (NAD+): AQ619_01955.
  cis-1,3-Dichloropropene => cis-3-Chloro-2-propene-1-ol. cis-1,3-Dichloropropene + H2O <=> cis-3-Chloro-2-propene-1-ol + Hydrochloric acid (R05368, EC 3.8.1.5). Catalysed by haloalkane dehalogenase: AQ619_05960.
  cis-3-Chloro-2-propene-1-ol => cis-3-Chloroallyl aldehyde. cis-3-Chloro-2-propene-1-ol + NAD+ <=> cis-3-Chloroallyl aldehyde + NADH + H+ (R05234, EC 1.1.1.1). Catalysed by S-(hydroxymethyl)glutathione dehydrogenase / alcohol dehydrogenase: AQ619_05240, AQ619_13630.
  cis-3-Chloroallyl aldehyde => cis-3-Chloroacrylic acid. cis-3-Chloroallyl aldehyde + H2O <=> cis-3-Chloroacrylic acid + 2 H+ (R05238, EC 1.2.1.3). Catalysed by aldehyde dehydrogenase (NAD+): AQ619_01955.
